Glycerophospholipid metabolism in Deinococcus reticulitermitis CGMCC 1 10218
Subsystem of EMBL GEMs Deinococcus reticulitermitis CGMCC 1 10218, a genome-scale metabolic model of Deinococcus reticulitermitis CGMCC 1 10218. It holds 100 reactions and 18 genes.
The model file names no subsystems; reactions are grouped by the subsystem or pathway that their identifiers have in BiGG, VMH, KEGG or MetaCyc, so a group may be only a fragment of its pathway.

1. Acyl-(acyl carrier protein):phosphate acyltransferase (C12:0) (ACPPAT120)
   Dodecanoyl-ACP (n-C12:0ACP) + H+ + Phosphate => Acyl carrier protein + Dodecanoly-phosphate (n-C12:0)  (cytosol)
   Genes: WP_092263080.1

2. Acyl-phosphate:glycerol-3-phosphate acyltransferase (C12:0) (APG3PAT120)
   Dodecanoly-phosphate (n-C12:0) + Glycerol 3-phosphate => 1-dodecanoyl-sn-glycerol 3-phosphate + H+ + Phosphate  (cytosol)
   Genes: WP_092265311.1 or WP_092265373.1

3. 1-tetradecanoyl-sn-glycerol 3-phosphate O-acyltransferase (n-C12:0) (AGPAT120), EC 2.3.1.51
   1-dodecanoyl-sn-glycerol 3-phosphate + Dodecanoyl-ACP (n-C12:0ACP) => Acyl carrier protein + 1,2-didodecanoyl-sn-glycerol 3-phosphate  (cytosol)

4. CDP-diacylglycerol synthetase (n-C12:0) (DASYN120), EC 2.7.7.41
   CTP + H+ + 1,2-didodecanoyl-sn-glycerol 3-phosphate => CDP-1,2-didodecanoylglycerol + Diphosphate  (cytosol)
   Genes: WP_092264006.1 or WP_092264638.1 or WP_092265443.1

5. Phosphatidylglycerol synthase (n-C12:0) (PGSA120), EC 2.7.8.5
   CDP-1,2-didodecanoylglycerol + Glycerol 3-phosphate => CMP + H+ + Phosphatidylglycerophosphate (didodecanoyl, n-C12:0)  (cytosol)

6. Acylphosphatase (C12:0) (APH120)
   Dodecanoly-phosphate (n-C12:0) + H2O => Dodecanoate (n-C12:0) + 2 H+ + Phosphate  (cytosol)
   Genes: WP_092264172.1

7. 2-acyl-glycerophospho-ethanolamine acyltransferase (n-C12:0) (2AGPEAT120)
   2-Acyl-sn-glycero-3-phosphoethanolamine (n-C12:0) + ATP + Dodecanoate (n-C12:0) => AMP + Phosphatidylethanolamine (didodecanoyl, n-C12:0) + Diphosphate  (cytosol)
   Genes: WP_092263099.1 or WP_092265821.1

8. 2-acyl-glycerophospho-glycerol acyltransferase (n-C12:0) (2AGPGAT120)
   2-Acyl-sn-glycero-3-phosphoglycerol (n-C12:0) + ATP + Dodecanoate (n-C12:0) => AMP + Phosphatidylglycerol (didodecanoyl, n-C12:0) + Diphosphate  (cytosol)
   Genes: WP_092263099.1 or WP_092265821.1

9. Acyl-(acyl carrier protein):phosphate acyltransferase (C14:0) (ACPPAT140)
   H+ + Myristoyl-ACP (n-C14:0ACP) + Phosphate => Acyl carrier protein + Tetradecanoyl-phosphate (n-C14:0)  (cytosol)
   Genes: WP_092263080.1

10. Acylphosphatase (C14:0) (APH140)
   H2O + Tetradecanoyl-phosphate (n-C14:0) => 2 H+ + Phosphate + Tetradecanoate (n-C14:0)  (cytosol)
   Genes: WP_092264172.1

11. 2-acyl-glycerophospho-ethanolamine acyltransferase (n-C14:0) (2AGPEAT140)
   2-Acyl-sn-glycero-3-phosphoethanolamine (n-C14:0) + ATP + Tetradecanoate (n-C14:0) => AMP + Phosphatidylethanolamine (ditetradecanoyl, n-C14:0) + Diphosphate  (cytosol)
   Genes: WP_092263099.1 or WP_092265821.1

12. 2-acyl-glycerophospho-glycerol acyltransferase (n-C14:0) (2AGPGAT140)
   2-Acyl-sn-glycero-3-phosphoglycerol (n-C14:0) + ATP + Tetradecanoate (n-C14:0) => AMP + Phosphatidylglycerol (ditetradecanoyl, n-C14:0) + Diphosphate  (cytosol)
   Genes: WP_092263099.1 or WP_092265821.1

13. Acyl-(acyl carrier protein):phosphate acyltransferase (C14:1) (ACPPAT141)
   H+ + Phosphate + Cis-tetradec-7-enoyl-[acyl-carrier protein] (n-C14:1) => Acyl carrier protein + Tetradecanoyl-phosphate (n-C14:1)  (cytosol)
   Genes: WP_092263080.1

14. Acylphosphatase (C14:1) (APH141)
   H2O + Tetradecanoyl-phosphate (n-C14:1) => 2 H+ + Phosphate + Tetradecenoate (n-C14:1)  (cytosol)
   Genes: WP_092264172.1

15. 2-acyl-glycerophospho-ethanolamine acyltransferase (n-C14:1) (2AGPEAT141)
   2-Acyl-sn-glycero-3-phosphoethanolamine (n-C14:1) + ATP + Tetradecenoate (n-C14:1) => AMP + Phosphatidylethanolamine (ditetradec-7-enoyl, n-C14:1) + Diphosphate  (cytosol)
   Genes: WP_092263099.1 or WP_092265821.1

16. 2-acyl-glycerophospho-glycerol acyltransferase (n-C14:1) (2AGPGAT141)
   2-Acyl-sn-glycero-3-phosphoglycerol (n-C14:1) + ATP + Tetradecenoate (n-C14:1) => AMP + Phosphatidylglycerol (ditetradec-7-enoyl, n-C14:1) + Diphosphate  (cytosol)
   Genes: WP_092263099.1 or WP_092265821.1

17. Acyl-(acyl carrier protein):phosphate acyltransferase (C16:0) (ACPPAT160)
   H+ + Palmitoyl-ACP (n-C16:0ACP) + Phosphate => Acyl carrier protein + Hexadecanoyl-phosphate (n-C16:0)  (cytosol)
   Genes: WP_092263080.1

18. Acyl-phosphate:glycerol-3-phosphate acyltransferase (C16:0) (APG3PAT160)
   Glycerol 3-phosphate + Hexadecanoyl-phosphate (n-C16:0) => 1-hexadecanoyl-sn-glycerol 3-phosphate + H+ + Phosphate  (cytosol)
   Genes: WP_092265311.1 or WP_092265373.1

19. 1-hexadecanoyl-sn-glycerol 3-phosphate O-acyltransferase (n-C16:0) (AGPAT160), EC 2.3.1.51
   1-hexadecanoyl-sn-glycerol 3-phosphate + Palmitoyl-ACP (n-C16:0ACP) => Acyl carrier protein + 1,2-dihexadecanoyl-sn-glycerol 3-phosphate  (cytosol)
   Genes: WP_092265700.1

20. CDP-diacylglycerol synthetase (n-C16:0) (DASYN160), EC 2.7.7.41
   CTP + H+ + 1,2-dihexadecanoyl-sn-glycerol 3-phosphate => CDP-1,2-dihexadecanoylglycerol + Diphosphate  (cytosol)
   Genes: WP_092264006.1 or WP_092264638.1 or WP_092265443.1

21. CDPPT160
   CDP-1,2-dihexadecanoylglycerol + Myo-Inositol => CMP + H+ + Phosphatidyl 1D myo inositol  (cytosol)

22. Phosphatidylserine syntase (n-C16:0) (PSSA160), EC 2.7.8.8
   CDP-1,2-dihexadecanoylglycerol + L-Serine => CMP + H+ + Phosphatidylserine (dihexadecanoyl, n-C16:0)  (cytosol)

23. Phosphatidylserine decarboxylase (n-C16:0) (PSD160), EC 4.1.1.65
   H+ + Phosphatidylserine (dihexadecanoyl, n-C16:0) => CO2 + Phosphatidylethanolamine (dihexadecanoyl, n-C16:0)  (cytosol)
   Genes: WP_092263610.1

24. Acylphosphatase (C16:0) (APH160)
   H2O + Hexadecanoyl-phosphate (n-C16:0) => 2 H+ + Hexadecanoate (n-C16:0) + Phosphate  (cytosol)
   Genes: WP_092264172.1

25. 2-acyl-glycerophospho-ethanolamine acyltransferase (n-C16:0) (2AGPEAT160), EC 2.3.1.40
   2-Acyl-sn-glycero-3-phosphoethanolamine (n-C16:0) + ATP + Hexadecanoate (n-C16:0) => AMP + Phosphatidylethanolamine (dihexadecanoyl, n-C16:0) + Diphosphate  (cytosol)
   Genes: WP_092263099.1 or WP_092265821.1

26. 2-acyl-glycerophospho-glycerol acyltransferase (n-C16:0) (2AGPGAT160)
   2-Acyl-sn-glycero-3-phosphoglycerol (n-C16:0) + ATP + Hexadecanoate (n-C16:0) => AMP + Phosphatidylglycerol (dihexadecanoyl, n-C16:0) + Diphosphate  (cytosol)
   Genes: WP_092263099.1 or WP_092265821.1

27. Acyl-(acyl carrier protein):phosphate acyltransferase (C16:1) (ACPPAT161)
   H+ + Cis-hexadec-9-enoyl-[acyl-carrier protein] (n-C16:1) + Phosphate => Acyl carrier protein + Hexadecanoyl-phosphate (n-C16:1)  (cytosol)
   Genes: WP_092263080.1

28. Acyl-phosphate:glycerol-3-phosphate acyltransferase (C16:1) (APG3PAT161)
   Glycerol 3-phosphate + Hexadecanoyl-phosphate (n-C16:1) => 1-hexadec-9-enoyl-sn-glycerol 3-phosphate + H+ + Phosphate  (cytosol)
   Genes: WP_092265311.1 or WP_092265373.1

29. 1-hexadec-7-enoyl-sn-glycerol 3-phosphate O-acyltransferase (n-C16:1) (AGPAT161), EC 2.3.1.51
   1-hexadec-9-enoyl-sn-glycerol 3-phosphate + Cis-hexadec-9-enoyl-[acyl-carrier protein] (n-C16:1) => Acyl carrier protein + 1,2-dihexadec-9-enoyl-sn-glycerol 3-phosphate  (cytosol)
   Genes: WP_092265700.1

30. CDP-diacylglycerol synthetase (n-C16:1) (DASYN161), EC 2.7.7.41
   CTP + H+ + 1,2-dihexadec-9-enoyl-sn-glycerol 3-phosphate => CDP-1,2-dihexadec-9-enoylglycerol + Diphosphate  (cytosol)
   Genes: WP_092264006.1 or WP_092264638.1 or WP_092265443.1

31. Phosphatidylglycerol synthase (n-C16:1) (PGSA161), EC 2.7.8.5
   CDP-1,2-dihexadec-9-enoylglycerol + Glycerol 3-phosphate => CMP + H+ + Phosphatidylglycerophosphate (dihexadec-9-enoyl, n-C16:1)  (cytosol)

32. Acylphosphatase (C16:1) (APH161)
   H2O + Hexadecanoyl-phosphate (n-C16:1) => 2 H+ + Hexadecenoate (n-C16:1) + Phosphate  (cytosol)
   Genes: WP_092264172.1

33. 2-acyl-glycerophospho-ethanolamine acyltransferase (n-C16:1) (2AGPEAT161)
   2-Acyl-sn-glycero-3-phosphoethanolamine (n-C16:1) + ATP + Hexadecenoate (n-C16:1) => AMP + Phosphatidylethanolamine (dihexadec-9enoyl, n-C16:1) + Diphosphate  (cytosol)
   Genes: WP_092263099.1 or WP_092265821.1

34. 2-acyl-glycerophospho-glycerol acyltransferase (n-C16:1) (2AGPGAT161)
   2-Acyl-sn-glycero-3-phosphoglycerol (n-C16:1) + ATP + Hexadecenoate (n-C16:1) => AMP + Phosphatidylglycerol (dihexadec-9-enoyl, n-C16:1) + Diphosphate  (cytosol)
   Genes: WP_092263099.1 or WP_092265821.1

35. Acyl-(acyl carrier protein):phosphate acyltransferase (C18:0) (ACPPAT180)
   H+ + Octadecanoyl-ACP (n-C18:0ACP) + Phosphate => Acyl carrier protein + Octadecanoyl-phosphate (n-C18:0)  (cytosol)
   Genes: WP_092263080.1

36. Acyl-phosphate:glycerol-3-phosphate acyltransferase (C18:0) (APG3PAT180)
   Glycerol 3-phosphate + Octadecanoyl-phosphate (n-C18:0) => 1-octadecanoyl-sn-glycerol 3-phosphate + H+ + Phosphate  (cytosol)
   Genes: WP_092265311.1 or WP_092265373.1

37. 1-octadecanoyl-sn-glycerol 3-phosphate O-acyltransferase (n-C18:0) (AGPAT180), EC 2.3.1.51
   1-octadecanoyl-sn-glycerol 3-phosphate + Octadecanoyl-ACP (n-C18:0ACP) => Acyl carrier protein + 1,2-dioctadecanoyl-sn-glycerol 3-phosphate  (cytosol)
   Genes: WP_092265700.1

38. CDP-diacylglycerol synthetase (n-C18:0) (DASYN180), EC 2.7.7.41
   CTP + H+ + 1,2-dioctadecanoyl-sn-glycerol 3-phosphate => CDP-1,2-dioctadecanoylglycerol + Diphosphate  (cytosol)
   Genes: WP_092264006.1 or WP_092264638.1 or WP_092265443.1

39. Phosphatidylserine syntase (n-C18:0) (PSSA180), EC 2.7.8.8
   CDP-1,2-dioctadecanoylglycerol + L-Serine => CMP + H+ + Phosphatidylserine (dioctadecanoyl, n-C18:0)  (cytosol)

40. Phosphatidylserine decarboxylase (n-C18:0) (PSD180), EC 4.1.1.65
   H+ + Phosphatidylserine (dioctadecanoyl, n-C18:0) => CO2 + Phosphatidylethanolamine (dioctadecanoyl, n-C18:0)  (cytosol)
   Genes: WP_092263610.1

41. Acylphosphatase (C18:0) (APH180)
   H2O + Octadecanoyl-phosphate (n-C18:0) => 2 H+ + Octadecanoate (n-C18:0) + Phosphate  (cytosol)
   Genes: WP_092264172.1

42. 2-acyl-glycerophospho-glycerol acyltransferase (n-C18:0) (2AGPGAT180)
   2-Acyl-sn-glycero-3-phosphoglycerol (n-C18:0) + ATP + Octadecanoate (n-C18:0) => AMP + Phosphatidylglycerol (dioctadecanoyl, n-C18:0) + Diphosphate  (cytosol)
   Genes: WP_092263099.1 or WP_092265821.1

43. Acyl-(acyl carrier protein):phosphate acyltransferase (C18:1) (ACPPAT181)
   H+ + Cis-octadec-11-enoyl-[acyl-carrier protein] (n-C18:1) + Phosphate => Acyl carrier protein + Octadecanoyl-phosphate (n-C18:1)  (cytosol)
   Genes: WP_092263080.1

44. Acyl-phosphate:glycerol-3-phosphate acyltransferase (C18:1) (APG3PAT181)
   Glycerol 3-phosphate + Octadecanoyl-phosphate (n-C18:1) => 1-octadec-11-enoyl-sn-glycerol 3-phosphate + H+ + Phosphate  (cytosol)
   Genes: WP_092265311.1 or WP_092265373.1

45. 1-octadec-7-enoyl-sn-glycerol 3-phosphate O-acyltransferase (n-C18:1) (AGPAT181), EC 2.3.1.51
   1-octadec-11-enoyl-sn-glycerol 3-phosphate + Cis-octadec-11-enoyl-[acyl-carrier protein] (n-C18:1) => Acyl carrier protein + 1,2-dioctadec-11-enoyl-sn-glycerol 3-phosphate  (cytosol)
   Genes: WP_092265700.1

46. CDP-diacylglycerol synthetase (n-C18:1) (DASYN181), EC 2.7.7.41
   CTP + H+ + 1,2-dioctadec-11-enoyl-sn-glycerol 3-phosphate => CDP-1,2-dioctadec-11-enoylglycerol + Diphosphate  (cytosol)
   Genes: WP_092264006.1 or WP_092264638.1 or WP_092265443.1

47. Phosphatidylglycerol synthase (n-C18:1) (PGSA181), EC 2.7.8.5
   CDP-1,2-dioctadec-11-enoylglycerol + Glycerol 3-phosphate => CMP + H+ + Phosphatidylglycerophosphate (dioctadec-11-enoyl, n-C18:1)  (cytosol)

48. Acylphosphatase (C18:1) (APH181)
   H2O + Octadecanoyl-phosphate (n-C18:1) => 2 H+ + Octadecenoate (n-C18:1) + Phosphate  (cytosol)
   Genes: WP_092264172.1

49. 2-acyl-glycerophospho-ethanolamine acyltransferase (n-C18:1) (2AGPEAT181)
   2-Acyl-sn-glycero-3-phosphoethanolamine (n-C18:1) + ATP + Octadecenoate (n-C18:1) => AMP + Phosphatidylethanolamine (dioctadec-11-enoyl, n-C18:1) + Diphosphate  (cytosol)
   Genes: WP_092263099.1 or WP_092265821.1

50. 2-acyl-glycerophospho-glycerol acyltransferase (n-C18:1) (2AGPGAT181)
   2-Acyl-sn-glycero-3-phosphoglycerol (n-C18:1) + ATP + Octadecenoate (n-C18:1) => AMP + Phosphatidylglycerol (dioctadec-11-enoyl, n-C18:1) + Diphosphate  (cytosol)
   Genes: WP_092263099.1 or WP_092265821.1

51. Diacylglycerol kinase (n-C12:0) (DAGK120)
   1,2-Diacyl-sn-glycerol (didodecanoyl, n-C12:0) + ATP => ADP + H+ + 1,2-didodecanoyl-sn-glycerol 3-phosphate  (cytosol)
   Genes: WP_092262980.1 or WP_092265247.1

52. Diacylglycerol kinase (n-C14:0) (DAGK140)
   1,2-Diacyl-sn-glycerol (ditetradecanoyl, n-C14:0) + ATP => ADP + H+ + 1,2-ditetradecanoyl-sn-glycerol 3-phosphate  (cytosol)
   Genes: WP_092262980.1 or WP_092265247.1

53. CDP-diacylglycerol synthetase (n-C14:0) (DASYN140), EC 2.7.7.41
   CTP + H+ + 1,2-ditetradecanoyl-sn-glycerol 3-phosphate => CDP-1,2-ditetradecanoylglycerol + Diphosphate  (cytosol)
   Genes: WP_092264006.1 or WP_092264638.1 or WP_092265443.1

54. CDP-Diacylglycerol pyrophostatase (n-C14:0) (CDAPPA140), EC 3.6.1.26
   CDP-1,2-ditetradecanoylglycerol + H2O => CMP + 2 H+ + 1,2-ditetradecanoyl-sn-glycerol 3-phosphate  (cytosol)

55. Diacylglycerol kinase (n-C14:1) (DAGK141)
   1,2-Diacyl-sn-glycerol (ditetradec-7-enoyl, n-C14:1) + ATP => ADP + H+ + 1,2-ditetradec-7-enoyl-sn-glycerol 3-phosphate  (cytosol)
   Genes: WP_092262980.1 or WP_092265247.1

56. CDP-diacylglycerol synthetase (n-C14:1) (DASYN141), EC 2.7.7.41
   CTP + H+ + 1,2-ditetradec-7-enoyl-sn-glycerol 3-phosphate => CDP-1,2-ditetradec-7-enoylglycerol + Diphosphate  (cytosol)
   Genes: WP_092264638.1 or WP_092265443.1

57. CDP-Diacylglycerol pyrophostatase (n-C14:1) (CDAPPA141), EC 3.6.1.26
   CDP-1,2-ditetradec-7-enoylglycerol + H2O => CMP + 2 H+ + 1,2-ditetradec-7-enoyl-sn-glycerol 3-phosphate  (cytosol)

58. Diacylglycerol kinase (n-C16:0) (DAGK160), EC 2.7.1.107
   1,2-Diacyl-sn-glycerol (dihexadecanoyl, n-C16:0) + ATP => ADP + H+ + 1,2-dihexadecanoyl-sn-glycerol 3-phosphate  (cytosol)
   Genes: WP_092262980.1 or WP_092265247.1

59. Diacylglycerol kinase (n-C16:1) (DAGK161)
   1,2-Diacyl-sn-glycerol (dihexadec-9-enoyl, n-C16:1) + ATP => ADP + H+ + 1,2-dihexadec-9-enoyl-sn-glycerol 3-phosphate  (cytosol)
   Genes: WP_092262980.1 or WP_092265247.1

60. Diacylglycerol kinase (n-C18:0) (DAGK180)
   1,2-Diacyl-sn-glycerol (dioctadecanoyl, n-C18:0) + ATP => ADP + H+ + 1,2-dioctadecanoyl-sn-glycerol 3-phosphate  (cytosol)
   Genes: WP_092262980.1 or WP_092265247.1

61. Diacylglycerol kinase (n-C18:1) (DAGK181)
   1,2-Diacyl-sn-glycerol (dioctadec-11-enoyl, n-C18:1) + ATP => ADP + H+ + 1,2-dioctadec-11-enoyl-sn-glycerol 3-phosphate  (cytosol)
   Genes: WP_092262980.1 or WP_092265247.1

62. Lysophospholipase L2 (2-acylglycerophosphoethanolamine, n-C16:0) (LPLIPAL2E160), EC 3.1.1.5
   2-Acyl-sn-glycero-3-phosphoethanolamine (n-C16:0) + H2O => Sn-Glycero-3-phosphoethanolamine + H+ + Hexadecanoate (n-C16:0)  (cytosol)
   Genes: WP_092262853.1

63. Glycerophosphodiester phosphodiesterase (Glycerophosphoethanolamine) (GPDDA2), EC 3.1.4.46
   Sn-Glycero-3-phosphoethanolamine + H2O => Ethanolamine + Glycerol 3-phosphate + H+  (cytosol)
   Genes: WP_092262942.1 or WP_092263878.1

64. Glycerol-3-phosphate acyltransferase (C16:0) (G3PAT160), EC 2.3.1.15
   Glycerol 3-phosphate + Palmitoyl-ACP (n-C16:0ACP) => 1-hexadecanoyl-sn-glycerol 3-phosphate + Acyl carrier protein  (cytosol)
   Genes: WP_092264065.1

65. Glycerol-3-phosphate acyltransferase (C16:1) (G3PAT161), EC 2.3.1.15
   Glycerol 3-phosphate + Cis-hexadec-9-enoyl-[acyl-carrier protein] (n-C16:1) => 1-hexadec-9-enoyl-sn-glycerol 3-phosphate + Acyl carrier protein  (cytosol)
   Genes: WP_092264065.1

66. Glycerol-3-phosphate acyltransferase (C18:0) (G3PAT180), EC 2.3.1.15
   Glycerol 3-phosphate + Octadecanoyl-ACP (n-C18:0ACP) => 1-octadecanoyl-sn-glycerol 3-phosphate + Acyl carrier protein  (cytosol)
   Genes: WP_092264065.1

67. Glycerol-3-phosphate acyltransferase (C18:1) (G3PAT181), EC 2.3.1.15
   Glycerol 3-phosphate + Cis-octadec-11-enoyl-[acyl-carrier protein] (n-C18:1) => 1-octadec-11-enoyl-sn-glycerol 3-phosphate + Acyl carrier protein  (cytosol)
   Genes: WP_092264065.1

68. Glycerol-3-phosphate dehydrogenase (NAD) (G3PD1), EC 1.1.1.94
   Glycerol 3-phosphate + NAD+ <=> Dihydroxyacetone phosphate + H+ + NADH  (cytosol)
   Genes: WP_092265488.1

69. Glycerol-3-phosphate dehydrogenase (NADP) (G3PD2_1), EC 1.1.1.94
   Dihydroxyacetone phosphate + H+ + NADPH => Glycerol 3-phosphate + NADP+  (cytosol)
   Genes: WP_092265488.1

70. Lysophospholipase L2 (2-acylglycerophosphoethanolamine, n-C18:0) (LPLIPAL2E180), EC 3.1.1.5
   2-Acyl-sn-glycero-3-phosphoethanolamine (n-C18:0) + H2O => Sn-Glycero-3-phosphoethanolamine + H+ + Octadecanoate (n-C18:0)  (cytosol)
   Genes: WP_092262853.1

71. Lysophospholipase L2 (2-acylglycerophosphoglycerol, n-C12:0) (LPLIPAL2G120)
   2-Acyl-sn-glycero-3-phosphoglycerol (n-C12:0) + H2O => Dodecanoate (n-C12:0) + Glycerophosphoglycerol + H+  (cytosol)

72. Glycerophosphodiester phosphodiesterase (Glycerophosphoglycerol) (GPDDA4), EC 3.1.4.46
   Glycerophosphoglycerol + H2O => Glycerol + Glycerol 3-phosphate + H+  (cytosol)
   Genes: WP_092262942.1 or WP_092263878.1

73. Lysophospholipase L2 (2-acylglycerophosphoglycerol, n-C16:1) (LPLIPAL2G161)
   2-Acyl-sn-glycero-3-phosphoglycerol (n-C16:1) + H2O => Glycerophosphoglycerol + H+ + Hexadecenoate (n-C16:1)  (cytosol)

74. Lysophospholipase L2 (2-acylglycerophosphoglycerol, n-C18:1) (LPLIPAL2G181)
   2-Acyl-sn-glycero-3-phosphoglycerol (n-C18:1) + H2O => Glycerophosphoglycerol + H+ + Octadecenoate (n-C18:1)  (cytosol)

75. Phosphatidate phosphatase (periplasmic, n-C12:0) (PAPA120pp)
   H2O + 1,2-didodecanoyl-sn-glycerol 3-phosphate => 1,2-Diacyl-sn-glycerol (didodecanoyl, n-C12:0) + Phosphate  (periplasm)

76. Phosphatidate phosphatase (periplasmic, n-C14:0) (PAPA140pp)
   H2O + 1,2-ditetradecanoyl-sn-glycerol 3-phosphate => 1,2-Diacyl-sn-glycerol (ditetradecanoyl, n-C14:0) + Phosphate  (periplasm)

77. Phosphatidate phosphatase (periplasmic, n-C14:1) (PAPA141pp)
   H2O + 1,2-ditetradec-7-enoyl-sn-glycerol 3-phosphate => 1,2-Diacyl-sn-glycerol (ditetradec-7-enoyl, n-C14:1) + Phosphate  (periplasm)

78. Phosphatidate phosphatase (periplasmic, n-C16:1) (PAPA161pp)
   H2O + 1,2-dihexadec-9-enoyl-sn-glycerol 3-phosphate => 1,2-Diacyl-sn-glycerol (dihexadec-9-enoyl, n-C16:1) + Phosphate  (periplasm)

79. Phosphatidate phosphatase (periplasmic, n-C18:0) (PAPA180pp)
   H2O + 1,2-dioctadecanoyl-sn-glycerol 3-phosphate => 1,2-Diacyl-sn-glycerol (dioctadecanoyl, n-C18:0) + Phosphate  (periplasm)

80. Phosphatidate phosphatase (periplasmic, n-C18:1) (PAPA181pp)
   H2O + 1,2-dioctadec-11-enoyl-sn-glycerol 3-phosphate => 1,2-Diacyl-sn-glycerol (dioctadec-11-enoyl, n-C18:1) + Phosphate  (periplasm)

81. Phosphatidylglycerol phosphate phosphatase (periplasm, n-C14:0) (PGPP120pp), EC 3.1.3.27
   H2O + Phosphatidylglycerophosphate (didodecanoyl, n-C12:0) => Phosphatidylglycerol (didodecanoyl, n-C12:0) + Phosphate  (periplasm)

82. Phospholipase A1 (phosphatidylglycerol, n-C12:0) (periplasm) (PLIPA1G120pp)
   H2O + Phosphatidylglycerol (didodecanoyl, n-C12:0) => 2-Acyl-sn-glycero-3-phosphoglycerol (n-C12:0) + Dodecanoate (n-C12:0) + H+  (periplasm)

83. Phosphatidylglycerol phosphate phosphatase (periplasm, n-C16:1) (PGPP161pp), EC 3.1.3.27
   H2O + Phosphatidylglycerophosphate (dihexadec-9-enoyl, n-C16:1) => Phosphatidylglycerol (dihexadec-9-enoyl, n-C16:1) + Phosphate  (periplasm)

84. Phospholipase A1 (phosphatidylglycerol, n-C16:1) (periplasm) (PLIPA1G161pp)
   H2O + Phosphatidylglycerol (dihexadec-9-enoyl, n-C16:1) => 2-Acyl-sn-glycero-3-phosphoglycerol (n-C16:1) + H+ + Hexadecenoate (n-C16:1)  (periplasm)

85. Phosphatidylglycerol phosphate phosphatase (periplasm, n-C18:1) (PGPP181pp), EC 3.1.3.27
   H2O + Phosphatidylglycerophosphate (dioctadec-11-enoyl, n-C18:1) => Phosphatidylglycerol (dioctadec-11-enoyl, n-C18:1) + Phosphate  (periplasm)

86. Phospholipase A1 (phosphatidylglycerol, n-C18:1) (periplasm) (PLIPA1G181pp)
   H2O + Phosphatidylglycerol (dioctadec-11-enoyl, n-C18:1) => 2-Acyl-sn-glycero-3-phosphoglycerol (n-C18:1) + H+ + Octadecenoate (n-C18:1)  (periplasm)

87. Phospholipase A1 (phosphatidylethanolamine, n-C12:0) (periplasm) (PLIPA1E120pp)
   H2O + Phosphatidylethanolamine (didodecanoyl, n-C12:0) => 2-Acyl-sn-glycero-3-phosphoethanolamine (n-C12:0) + Dodecanoate (n-C12:0) + H+  (periplasm)

88. Phospholipase A1 (phosphatidylethanolamine, n-C14:0) (periplasm) (PLIPA1E140pp)
   H2O + Phosphatidylethanolamine (ditetradecanoyl, n-C14:0) => 2-Acyl-sn-glycero-3-phosphoethanolamine (n-C14:0) + H+ + Tetradecanoate (n-C14:0)  (periplasm)

89. Phospholipase A1 (phosphatidylethanolamine, n-C14:1) (periplasm) (PLIPA1E141pp)
   H2O + Phosphatidylethanolamine (ditetradec-7-enoyl, n-C14:1) => 2-Acyl-sn-glycero-3-phosphoethanolamine (n-C14:1) + H+ + Tetradecenoate (n-C14:1)  (periplasm)

90. Phospholipase A1 (phosphatidylethanolamine, n-C16:1) (periplasm) (PLIPA1E161pp)
   H2O + Phosphatidylethanolamine (dihexadec-9enoyl, n-C16:1) => 2-Acyl-sn-glycero-3-phosphoethanolamine (n-C16:1) + H+ + Hexadecenoate (n-C16:1)  (periplasm)

91. Phospholipase A1 (phosphatidylethanolamine, n-C18:0) (periplasm) (PLIPA1E180pp), EC 3.1.1.32
   H2O + Phosphatidylethanolamine (dioctadecanoyl, n-C18:0) => 2-Acyl-sn-glycero-3-phosphoethanolamine (n-C18:0) + H+ + Octadecanoate (n-C18:0)  (periplasm)

92. Phospholipase A1 (phosphatidylethanolamine, n-C18:1) (periplasm) (PLIPA1E181pp)
   H2O + Phosphatidylethanolamine (dioctadec-11-enoyl, n-C18:1) => 2-Acyl-sn-glycero-3-phosphoethanolamine (n-C18:1) + H+ + Octadecenoate (n-C18:1)  (periplasm)

93. Phospholipase A1 (phosphatidylglycerol, n-C14:0) (periplasm) (PLIPA1G140pp)
   H2O + Phosphatidylglycerol (ditetradecanoyl, n-C14:0) => 2-Acyl-sn-glycero-3-phosphoglycerol (n-C14:0) + H+ + Tetradecanoate (n-C14:0)  (periplasm)

94. Phospholipase A1 (phosphatidylglycerol, n-C14:1) (periplasm) (PLIPA1G141pp)
   H2O + Phosphatidylglycerol (ditetradec-7-enoyl, n-C14:1) => 2-Acyl-sn-glycero-3-phosphoglycerol (n-C14:1) + H+ + Tetradecenoate (n-C14:1)  (periplasm)

95. Phospholipase A1 (phosphatidylglycerol, n-C16:0) (periplasm) (PLIPA1G160pp)
   H2O + Phosphatidylglycerol (dihexadecanoyl, n-C16:0) => 2-Acyl-sn-glycero-3-phosphoglycerol (n-C16:0) + H+ + Hexadecanoate (n-C16:0)  (periplasm)

96. Phospholipase A1 (phosphatidylglycerol, n-C18:0) (periplasm) (PLIPA1G180pp)
   H2O + Phosphatidylglycerol (dioctadecanoyl, n-C18:0) => 2-Acyl-sn-glycero-3-phosphoglycerol (n-C18:0) + H+ + Octadecanoate (n-C18:0)  (periplasm)

97. Phospholipase A2 (phosphatidate, n-C16:0) (periplasm) (PLIPA2A160pp), EC 3.1.1.4
   H2O + 1,2-dihexadecanoyl-sn-glycerol 3-phosphate => 1-hexadecanoyl-sn-glycerol 3-phosphate + H+ + Hexadecanoate (n-C16:0)  (periplasm)

98. Lysophospholipase L1 (2-acylglycerophosphotidate, n-C16:0) (periplasm) (LPLIPAL1A160pp), EC 3.1.1.5
   1-hexadecanoyl-sn-glycerol 3-phosphate + H2O => Glycerol 3-phosphate + H+ + Hexadecanoate (n-C16:0)  (periplasm)

99. Phospholipase A2 (phosphatidylethanolamine, n-C16:0) (periplasm) (PLIPA2E160pp)
   H2O + Phosphatidylethanolamine (dihexadecanoyl, n-C16:0) => 1-Acyl-sn-glycero-3-phosphoethanolamine (n-C16:0) + H+ + Hexadecanoate (n-C16:0)  (periplasm)

100. Lysophospholipase L1 (2-acylglycerophosphoethanolamine, n-C16:0) (periplasm) (LPLIPAL1E160pp)
   1-Acyl-sn-glycero-3-phosphoethanolamine (n-C16:0) + H2O => Sn-Glycero-3-phosphoethanolamine + H+ + Hexadecanoate (n-C16:0)  (periplasm)

Genes: WP_092263099.1, WP_092265821.1, WP_092263080.1, WP_092265700.1, WP_092265311.1, WP_092265373.1, WP_092264172.1, WP_092262980.1, WP_092265247.1, WP_092264006.1, WP_092264638.1, WP_092265443.1, WP_092264065.1, WP_092265488.1, WP_092262942.1, WP_092263878.1, WP_092262853.1, WP_092263610.1